Protein lipoylation via endogenous pathway in Glycomyces albidus

Class: Protein modification. Proteins placed by automatic annotation (unreviewed entries).

Sub-pathway: protein N(6)-(lipoyl)lysine from octanoyl-[acyl-carrier-protein]
Step 1 of 2: lipoyl(octanoyl) transferase (EC 2.3.1.181). Genes: lipB (GFD30_02560, A0A6L5G4B2)
  octanoyl-[ACP] + L-lysyl-[protein] = N(6)-octanoyl-L-lysyl-[protein] + holo-[ACP] + H(+) [RHEA:17665]
Step 2 of 2: lipoyl synthase (EC 2.8.1.8). Genes: lipA (GFD30_02740, A0A6L5G4D0)
  [[Fe-S] cluster scaffold protein carrying a second [4Fe-4S](2+) cluster] + N(6)-octanoyl-L-lysyl-[protein] + 2 oxidized [2Fe-2S]-[ferredoxin] + 2 S-adenosyl-L-methionine + 4 H(+) = [[Fe-S] cluster scaffold protein] + N(6)-[(R)-dihydrolipoyl]-L-lysyl-[protein] + 4 Fe(3+) + 2 hydrogen sulfide + 2 5'-deoxyadenosine + 2 L-methionine + 2 reduced [2Fe-2S]-[ferredoxin] [RHEA:16585]
